CTP biosynthesis via de novo pathway in Fusarium anthophilum

Class: Pyrimidine metabolism. Proteins placed by automatic annotation (unreviewed entries).

Sub-pathway: CTP from UDP
Step 2 of 2: CTP synthase (glutamine hydrolyzing) (EC 6.3.4.2). Genes: URA7 (A0A0X8IIB2)
  UTP + L-glutamine + ATP + H2O = CTP + L-glutamate + ADP + phosphate + 2 H(+) [RHEA:26426]

Not placed at a step:
Other members. Genes: FANTH_3032 (A0A8H4ZTR1)
